Organism: Pulveribacter suum. Proteins placed by automatic annotation (unreviewed entries).

Sub-pathway: 5-aminolevulinate from L-glutamyl-tRNA(Glu)
Step 1 of 2: glutamyl-tRNA reductase (EC 1.2.1.70). Genes: hemA (C7H73_13765, A0A2P1NNJ2)
  (S)-4-amino-5-oxopentanoate + tRNA(Glu) + NADP(+) = L-glutamyl-tRNA(Glu) + NADPH + H(+) [RHEA:12344]
Step 2 of 2: glutamate-1-semialdehyde 2,1-aminomutase (EC 5.4.3.8). Genes: hemL (C7H73_04510, A0A2P1NJ22)
  (S)-4-amino-5-oxopentanoate = 5-aminolevulinate [RHEA:14265]

Sub-pathway: coproporphyrinogen-III from 5-aminolevulinate
Step 1 of 4: porphobilinogen synthase (EC 4.2.1.24). Genes: C7H73_02620 (A0A2P1NI82)
  2 5-aminolevulinate = porphobilinogen + 2 H2O + H(+) [RHEA:24064]
Step 2 of 4: hydroxymethylbilane synthase (EC 2.5.1.61). Genes: hemC (C7H73_12325, A0A2P1NMT8)
  4 porphobilinogen + H2O = hydroxymethylbilane + 4 NH4(+) [RHEA:13185]
Step 4 of 4: uroporphyrinogen decarboxylase (EC 4.1.1.37). Genes: hemE (C7H73_03425, A0A2P1NIC5)
  uroporphyrinogen III + 4 H(+) = coproporphyrinogen III + 4 CO2 [RHEA:19865]

Sub-pathway: protoporphyrinogen-IX from coproporphyrinogen-III (AdoMet route)
Step 1 of 1: coproporphyrinogen dehydrogenase (EC 1.3.98.3). Genes: hemN (C7H73_08685, A0A2P1NKY6)
  coproporphyrinogen III + 2 S-adenosyl-L-methionine = protoporphyrinogen IX + 2 5'-deoxyadenosine + 2 L-methionine + 2 CO2 [RHEA:15425]

Sub-pathway: protoporphyrinogen-IX from coproporphyrinogen-III (O2 route)
Step 1 of 1: coproporphyrinogen oxidase (EC 1.3.3.3). Genes: hemF (C7H73_08555, A0A2P1NKY5)
  coproporphyrinogen III + O2 + 2 H(+) = protoporphyrinogen IX + 2 CO2 + 2 H2O [RHEA:18257]

Sub-pathway: protoporphyrin-IX from protoporphyrinogen-IX
Step 1 of 1. Genes: C7H73_02625 (A0A2P1NI24)
  protoporphyrinogen IX + 3 A = protoporphyrin IX + 3 AH2 [RHEA:62000]

Pathway: protoporphyrin-IX biosynthesis (porphyrin-containing compound metabolism) in Pulveribacter suum.
